A KEGG organism pathway
Organism: Altererythrobacter epoxidivorans (Prokaryotes > Bacteria > Alphaproteobacteria > Altererythrobacter)
Projected from a reference pathway through KEGG orthologs, so not all of it need apply to this organism.

Reaction sequence 1
1) Phosphoenolpyruvate + CO2 => Oxaloacetate. Orthophosphate + Oxaloacetate <=> H2O + Phosphoenolpyruvate + CO2 (R00345, EC 4.1.1.31). Catalysed by phosphoenolpyruvate carboxylase: AMC99_02038.
2) Oxaloacetate => (S)-Malate. (S)-Malate + NAD+ <=> Oxaloacetate + NADH + H+ (R00342, EC 1.1.1.37). Catalysed by malate dehydrogenase: AMC99_01505.

Reaction sequence 2
1) (S)-Malate <=> Pyruvate + CO2. (S)-Malate + NADP+ <=> Pyruvate + CO2 + NADPH + H+ (R00216, EC 1.1.1.40). Catalysed by malate dehydrogenase (oxaloacetate-decarboxylating)(NADP+): AMC99_02760.
2) Pyruvate => Phosphoenolpyruvate. ATP + Pyruvate + Orthophosphate <=> AMP + Phosphoenolpyruvate + Diphosphate (R00206, EC 2.7.9.1). Catalysed by pyruvate, orthophosphate dikinase: AMC99_01116.

Reaction sequence 3 (genes listed for only part of it)
1) CO2 + D-Ribulose 1,5-bisphosphate => 3-Phospho-D-glycerate. Reaction R00024. No gene is listed for this step.
2) 3-Phospho-D-glycerate => 3-Phospho-D-glyceroyl phosphate. ATP + 3-Phospho-D-glycerate <=> ADP + 3-Phospho-D-glyceroyl phosphate (R01512, EC 2.7.2.3). Catalysed by phosphoglycerate kinase: AMC99_00984.
3) 3-Phospho-D-glyceroyl phosphate => D-Glyceraldehyde 3-phosphate. D-Glyceraldehyde 3-phosphate + Orthophosphate + NAD+ <=> 3-Phospho-D-glyceroyl phosphate + NADH + H+ (R01061, EC 1.2.1.12). Catalysed by glyceraldehyde 3-phosphate dehydrogenase (phosphorylating): AMC99_00983.
4) D-Glyceraldehyde 3-phosphate <=> Glycerone phosphate (R01015, EC 5.3.1.1). Catalysed by triosephosphate isomerase (TIM): AMC99_01222.
5) D-Glyceraldehyde 3-phosphate + Glycerone phosphate => D-Fructose 1,6-bisphosphate. D-Fructose 1,6-bisphosphate <=> Glycerone phosphate + D-Glyceraldehyde 3-phosphate (R01068, EC 4.1.2.13). Catalysed by fructose-bisphosphate aldolase, class I: AMC99_00986.
6) D-Fructose 1,6-bisphosphate => D-Fructose 6-phosphate. D-Fructose 1,6-bisphosphate + H2O <=> D-Fructose 6-phosphate + Orthophosphate (R00762, EC 3.1.3.11). Catalysed by fructose-1,6-bisphosphatase II / sedoheptulose-1,7-bisphosphatase: AMC99_02688.
7) D-Fructose 6-phosphate + D-Glyceraldehyde 3-phosphate <=> D-Erythrose 4-phosphate + D-Xylulose 5-phosphate (R01067, EC 2.2.1.1). Catalysed by transketolase: AMC99_00982.
8) D-Erythrose 4-phosphate + Glycerone phosphate => Sedoheptulose 1,7-bisphosphate. Sedoheptulose 1,7-bisphosphate <=> Glycerone phosphate + D-Erythrose 4-phosphate (R01829, EC 4.1.2.13). Catalysed by fructose-bisphosphate aldolase, class I: AMC99_00986.
9) From the product of step 7: D-Erythrose 4-phosphate + D-Fructose 6-phosphate => Sedoheptulose 7-phosphate + D-Glyceraldehyde 3-phosphate. Sedoheptulose 7-phosphate + D-Glyceraldehyde 3-phosphate <=> D-Erythrose 4-phosphate + D-Fructose 6-phosphate (R08575, EC 2.2.1.2). Catalysed by transaldolase: AMC99_01649.
10) From the product of step 8: Sedoheptulose 1,7-bisphosphate => Sedoheptulose 7-phosphate. Sedoheptulose 1,7-bisphosphate + H2O <=> Sedoheptulose 7-phosphate + Orthophosphate (R01845, EC 3.1.3.11, 3.1.3.37). Catalysed by fructose-1,6-bisphosphatase II / sedoheptulose-1,7-bisphosphatase: AMC99_02688.
11) Sedoheptulose 7-phosphate + D-Glyceraldehyde 3-phosphate <=> D-Ribose 5-phosphate + D-Xylulose 5-phosphate (R01641, EC 2.2.1.1). Catalysed by transketolase: AMC99_00982.
12) D-Ribose 5-phosphate <=> D-Ribulose 5-phosphate (R01056, EC 5.3.1.6). Catalysed by ribose 5-phosphate isomerase B: AMC99_01074.
13) From the product of step 11: D-Xylulose 5-phosphate => D-Ribulose 5-phosphate. D-Ribulose 5-phosphate <=> D-Xylulose 5-phosphate (R01529, EC 5.1.3.1). Catalysed by ribulose-phosphate 3-epimerase: AMC99_02446.
14) D-Ribulose 5-phosphate => D-Ribulose 1,5-bisphosphate. Reaction R01523. No gene is listed for this step.

Further reactions
* Oxaloacetate => Phosphoenolpyruvate. ATP + Oxaloacetate <=> ADP + Phosphoenolpyruvate + CO2 (R00341, EC 4.1.1.49). Catalysed by phosphoenolpyruvate carboxykinase (ATP): AMC99_01776.

The pathway described above: Carbon fixation in photosynthetic organisms - Altererythrobacter epoxidivorans
KEGG pathway aep00710
Class: Metabolism > Energy metabolism

Modules complete in this genome
* CAM (Crassulacean acid metabolism), dark (M00168)
* CAM (Crassulacean acid metabolism), light (M00169)
